L-lysine biosynthesis via AAA pathway in Fusarium zealandicum

Class: Amino-acid biosynthesis. Proteins placed by automatic annotation (unreviewed entries).

Sub-pathway: L-alpha-aminoadipate from 2-oxoglutarate
Step 3 of 5: homoaconitate hydratase (EC 4.2.1.36). Genes: FZEAL_10187 (A0A8H4XCZ9)
  (2R,3S)-homoisocitrate = cis-homoaconitate + H2O [RHEA:15485]

Sub-pathway: L-lysine from L-alpha-aminoadipate (fungal route)
Step 1 of 3: L-aminoadipate-semialdehyde dehydrogenase (EC 1.2.1.31); L-2-aminoadipate reductase (EC 1.2.1.95). Genes: FZEAL_7228 (A0A8H4XI21)
  (S)-2-amino-6-oxohexanoate + NAD(+) + H2O = L-2-aminoadipate + NADH + 2 H(+) [RHEA:12308]
  (S)-2-amino-6-oxohexanoate + NADP(+) + H2O = L-2-aminoadipate + NADPH + 2 H(+) [RHEA:12304]
  (S)-2-amino-6-oxohexanoate + AMP + diphosphate + NADP(+) = L-2-aminoadipate + NADPH + ATP + H(+) [RHEA:46936]
Step 1 of 3: L-2-aminoadipate reductase (EC 1.2.1.95); L-aminoadipate-semialdehyde dehydrogenase (EC 1.2.1.31). Genes: FZEAL_9287 (A0A8H4UC85)
  (S)-2-amino-6-oxohexanoate + AMP + diphosphate + NADP(+) = L-2-aminoadipate + NADPH + ATP + H(+) [RHEA:46936]
  (S)-2-amino-6-oxohexanoate + NADP(+) + H2O = L-2-aminoadipate + NADPH + 2 H(+) [RHEA:12304]
  (S)-2-amino-6-oxohexanoate + NAD(+) + H2O = L-2-aminoadipate + NADH + 2 H(+) [RHEA:12308]
Step 3 of 3: saccharopine dehydrogenase (NAD(+), L-lysine-forming) (EC 1.5.1.7). Genes: FZEAL_9295 (A0A8H4XGP9)
  L-saccharopine + NAD(+) + H2O = L-lysine + 2-oxoglutarate + NADH + H(+) [RHEA:12440]
